# Vesicle trafficking > post-Golgi trafficking > target membrane fusion > membrane fusion complexes > Qbc-type SNARE components

Organism: Helianthus annuus
Source: MapMan bin assignment (PLAZA 5.0)

Vesicle trafficking > post-Golgi trafficking > target membrane fusion > membrane fusion complexes > Qbc-type SNARE components > SNAP25-group component (7):
- HanXRQChr02g0039291
- HanXRQChr04g0101441
- HanXRQChr08g0211531
- HanXRQChr09g0270161
- HanXRQChr10g0289051
- HanXRQChr12g0362921
- HanXRQChr16g0502271

Identifier: 22.3.5.1.3
Parent bin: Vesicle trafficking > post-Golgi trafficking > target membrane fusion > membrane fusion complexes
Child terms with annotated genes: Vesicle trafficking > post-Golgi trafficking > target membrane fusion > membrane fusion complexes > Qbc-type SNARE components > SNAP25-group component (7)
